# LOC_Os05g28350 targets (part 1 of 7)

Organism: Oryza sativa Japonica Group
Source: PlantRegMap

Genes with the motif in their promoter (11249):
60SP0 CCZ1 ChrSy.fgenesh.gene.24 ChrSy.fgenesh.gene.28 ChrSy.fgenesh.gene.37 ChrSy.fgenesh.gene.45 ChrSy.fgenesh.gene.46 ChrSy.fgenesh.gene.49 ChrSy.fgenesh.gene.67 ChrSy.fgenesh.gene.69 ChrSy.fgenesh.gene.70 ChrSy.fgenesh.gene.71 ChrSy.fgenesh.gene.74 ChrSy.fgenesh.gene.78 ChrSy.fgenesh.gene.80 ChrSy.fgenesh.gene.89 ChrUn.fgenesh.gene.10 ChrUn.fgenesh.gene.39 ChrUn.fgenesh.gene.53 ChrUn.fgenesh.gene.54 ChrUn.fgenesh.gene.61 ChrUn.fgenesh.gene.63 ChrUn.fgenesh.gene.65 ChrUn.fgenesh.gene.66 ChrUn.fgenesh.gene.68
ChrUn.fgenesh.gene.69 ChrUn.fgenesh.gene.71 ChrUn.fgenesh.gene.73 ChrUn.fgenesh.gene.74 ChrUn.fgenesh.gene.79 ChrUn.fgenesh.gene.81 ChrUn.fgenesh.gene.83 ChrUn.fgenesh.gene.86 ChrUn.fgenesh.gene.9 ChrUn.fgenesh.gene.92 ChrUn.fgenesh.gene.96 FEN1A GA20OX3 GATA15 ITPK3 KIN7J LOC_Os01g01019 LOC_Os01g01060 LOC_Os01g01115 LOC_Os01g01302 LOC_Os01g01369 LOC_Os01g01380 LOC_Os01g01410 LOC_Os01g01420 LOC_Os01g01510
LOC_Os01g01540 LOC_Os01g01550 LOC_Os01g01570 LOC_Os01g01580 LOC_Os01g01620 LOC_Os01g01730 LOC_Os01g01760 LOC_Os01g01830 LOC_Os01g01950 LOC_Os01g01960 LOC_Os01g02139 LOC_Os01g02310 LOC_Os01g02320 LOC_Os01g02334 LOC_Os01g02480 LOC_Os01g02860 LOC_Os01g02980 LOC_Os01g02990 LOC_Os01g03020 LOC_Os01g03030 LOC_Os01g03070 LOC_Os01g03110 LOC_Os01g03410 LOC_Os01g03600 LOC_Os01g03650
LOC_Os01g03660 LOC_Os01g03770 LOC_Os01g03860 LOC_Os01g03880 LOC_Os01g03970 LOC_Os01g04110 LOC_Os01g04130 LOC_Os01g04230 LOC_Os01g04250 LOC_Os01g04260 LOC_Os01g04510 LOC_Os01g04670 LOC_Os01g04680 LOC_Os01g04730 LOC_Os01g04860 LOC_Os01g04900 LOC_Os01g04910 LOC_Os01g04990 LOC_Os01g05000 LOC_Os01g05020 LOC_Os01g05060 LOC_Os01g05090 LOC_Os01g05120 LOC_Os01g05140 LOC_Os01g05180
LOC_Os01g05200 LOC_Os01g05289 LOC_Os01g05340 LOC_Os01g05350 LOC_Os01g05370 LOC_Os01g05440 LOC_Os01g05450 LOC_Os01g05460 LOC_Os01g05510 LOC_Os01g05530 LOC_Os01g05540 LOC_Os01g05560 LOC_Os01g05680 LOC_Os01g05770 LOC_Os01g05820 LOC_Os01g05840 LOC_Os01g05870 LOC_Os01g06040 LOC_Os01g06140 LOC_Os01g06150 LOC_Os01g06230 LOC_Os01g06250 LOC_Os01g06290 LOC_Os01g06330 LOC_Os01g06430
LOC_Os01g06440 LOC_Os01g06454 LOC_Os01g06510 LOC_Os01g06540 LOC_Os01g06570 LOC_Os01g06610 LOC_Os01g06710 LOC_Os01g06750 LOC_Os01g06800 LOC_Os01g06910 LOC_Os01g07050 LOC_Os01g07080 LOC_Os01g07110 LOC_Os01g07160 LOC_Os01g07170 LOC_Os01g07260 LOC_Os01g07270 LOC_Os01g07320 LOC_Os01g07340 LOC_Os01g07350 LOC_Os01g07430 LOC_Os01g07500 LOC_Os01g07590 LOC_Os01g07630 LOC_Os01g07640
LOC_Os01g07660 LOC_Os01g07680 LOC_Os01g07930 LOC_Os01g07950 LOC_Os01g08000 LOC_Os01g08010 LOC_Os01g08020 LOC_Os01g08150 LOC_Os01g08180 LOC_Os01g08320 LOC_Os01g08360 LOC_Os01g08464 LOC_Os01g08580 LOC_Os01g08590 LOC_Os01g08630 LOC_Os01g08640 LOC_Os01g08670 LOC_Os01g08680 LOC_Os01g08760 LOC_Os01g08770 LOC_Os01g08790 LOC_Os01g08814 LOC_Os01g08820 LOC_Os01g08830 LOC_Os01g08880
LOC_Os01g08930 LOC_Os01g08990 LOC_Os01g09020 LOC_Os01g09060 LOC_Os01g09140 LOC_Os01g09212 LOC_Os01g09230 LOC_Os01g09246 LOC_Os01g09260 LOC_Os01g09270 LOC_Os01g09280 LOC_Os01g09340 LOC_Os01g09370 LOC_Os01g09384 LOC_Os01g09400 LOC_Os01g09420 LOC_Os01g09460 LOC_Os01g09500 LOC_Os01g09510 LOC_Os01g09560 LOC_Os01g09660 LOC_Os01g09665 LOC_Os01g09680 LOC_Os01g09720 LOC_Os01g09750
LOC_Os01g09770 LOC_Os01g09830 LOC_Os01g09870 LOC_Os01g09880 LOC_Os01g10000 LOC_Os01g10010 LOC_Os01g10040 LOC_Os01g10090 LOC_Os01g10100 LOC_Os01g10230 LOC_Os01g10240 LOC_Os01g10260 LOC_Os01g10270 LOC_Os01g10280 LOC_Os01g10290 LOC_Os01g10310 LOC_Os01g10320 LOC_Os01g10340 LOC_Os01g10350 LOC_Os01g10370 LOC_Os01g10420 LOC_Os01g10460 LOC_Os01g10470 LOC_Os01g10480 LOC_Os01g10560
LOC_Os01g10680 LOC_Os01g10760 LOC_Os01g10780 LOC_Os01g10790 LOC_Os01g10820 LOC_Os01g10900 LOC_Os01g10930 LOC_Os01g10940 LOC_Os01g10980 LOC_Os01g11070 LOC_Os01g11080 LOC_Os01g11350 LOC_Os01g11460 LOC_Os01g11480 LOC_Os01g11500 LOC_Os01g11580 LOC_Os01g11670 LOC_Os01g11690 LOC_Os01g11740 LOC_Os01g11770 LOC_Os01g11780 LOC_Os01g11830 LOC_Os01g11970 LOC_Os01g12020 LOC_Os01g12090
LOC_Os01g12140 LOC_Os01g12180 LOC_Os01g12230 LOC_Os01g12270 LOC_Os01g12304 LOC_Os01g12381 LOC_Os01g12390 LOC_Os01g12460 LOC_Os01g12464 LOC_Os01g12470 LOC_Os01g12480 LOC_Os01g12500 LOC_Os01g12510 LOC_Os01g12560 LOC_Os01g12700 LOC_Os01g12780 LOC_Os01g12860 LOC_Os01g12870 LOC_Os01g12880 LOC_Os01g12890 LOC_Os01g12910 LOC_Os01g12920 LOC_Os01g12930 LOC_Os01g12940 LOC_Os01g12950
LOC_Os01g13010 LOC_Os01g13050 LOC_Os01g13070 LOC_Os01g13080 LOC_Os01g13100 LOC_Os01g13170 LOC_Os01g13200 LOC_Os01g13250 LOC_Os01g13270 LOC_Os01g13310 LOC_Os01g13320 LOC_Os01g13420 LOC_Os01g13470 LOC_Os01g13500 LOC_Os01g13660 LOC_Os01g13670 LOC_Os01g13680 LOC_Os01g13720 LOC_Os01g13730 LOC_Os01g13800 LOC_Os01g13810 LOC_Os01g13820 LOC_Os01g13840 LOC_Os01g13870 LOC_Os01g13890
LOC_Os01g13940 LOC_Os01g14070 LOC_Os01g14110 LOC_Os01g14120 LOC_Os01g14130 LOC_Os01g14160 LOC_Os01g14170 LOC_Os01g14180 LOC_Os01g14190 LOC_Os01g14220 LOC_Os01g14280 LOC_Os01g14330 LOC_Os01g14340 LOC_Os01g14360 LOC_Os01g14380 LOC_Os01g14390 LOC_Os01g14430 LOC_Os01g14730 LOC_Os01g14750 LOC_Os01g14760 LOC_Os01g14790 LOC_Os01g14800 LOC_Os01g14820 LOC_Os01g14830 LOC_Os01g14890
LOC_Os01g14940 LOC_Os01g14970 LOC_Os01g15190 LOC_Os01g15220 LOC_Os01g15290 LOC_Os01g15320 LOC_Os01g15390 LOC_Os01g15420 LOC_Os01g15510 LOC_Os01g15530 LOC_Os01g15660 LOC_Os01g15780 LOC_Os01g15790 LOC_Os01g15800 LOC_Os01g15850 LOC_Os01g15860 LOC_Os01g15920 LOC_Os01g15934 LOC_Os01g15950 LOC_Os01g16020 LOC_Os01g16070 LOC_Os01g16146 LOC_Os01g16210 LOC_Os01g16230 LOC_Os01g16250
LOC_Os01g16310 LOC_Os01g16340 LOC_Os01g16360 LOC_Os01g16414 LOC_Os01g16460 LOC_Os01g16510 LOC_Os01g16600 LOC_Os01g16620 LOC_Os01g16640 LOC_Os01g16650 LOC_Os01g16850 LOC_Os01g16890 LOC_Os01g16900 LOC_Os01g16910 LOC_Os01g16920 LOC_Os01g16930 LOC_Os01g16940 LOC_Os01g17000 LOC_Os01g17065 LOC_Os01g17150 LOC_Os01g17160 LOC_Os01g17279 LOC_Os01g17300 LOC_Os01g17402 LOC_Os01g17410
LOC_Os01g17430 LOC_Os01g17980 LOC_Os01g17990 LOC_Os01g18000 LOC_Os01g18010 LOC_Os01g18020 LOC_Os01g18030 LOC_Os01g18060 LOC_Os01g18070 LOC_Os01g18200 LOC_Os01g18230 LOC_Os01g18250 LOC_Os01g18310 LOC_Os01g18320 LOC_Os01g18340 LOC_Os01g18390 LOC_Os01g18470 LOC_Os01g18500 LOC_Os01g18530 LOC_Os01g18584 LOC_Os01g18660 LOC_Os01g18700 LOC_Os01g18720 LOC_Os01g18730 LOC_Os01g18790
LOC_Os01g18880 LOC_Os01g18950 LOC_Os01g18960 LOC_Os01g18970 LOC_Os01g18980 LOC_Os01g19010 LOC_Os01g19050 LOC_Os01g19080 LOC_Os01g19120 LOC_Os01g19150 LOC_Os01g19160 LOC_Os01g19190 LOC_Os01g19210 LOC_Os01g19250 LOC_Os01g19300 LOC_Os01g19320 LOC_Os01g19500 LOC_Os01g19548 LOC_Os01g19570 LOC_Os01g19610 LOC_Os01g19670 LOC_Os01g19770 LOC_Os01g19780 LOC_Os01g19840 LOC_Os01g20000
LOC_Os01g20070 LOC_Os01g20190 LOC_Os01g20720 LOC_Os01g20800 LOC_Os01g20850 LOC_Os01g20890 LOC_Os01g21100 LOC_Os01g21110 LOC_Os01g21130 LOC_Os01g21260 LOC_Os01g21270 LOC_Os01g21290 LOC_Os01g21380 LOC_Os01g21400 LOC_Os01g21490 LOC_Os01g21550 LOC_Os01g21580 LOC_Os01g21585 LOC_Os01g21620 LOC_Os01g21700 LOC_Os01g21780 LOC_Os01g21800 LOC_Os01g21850 LOC_Os01g21920 LOC_Os01g21940
LOC_Os01g21990 LOC_Os01g22039 LOC_Os01g22070 LOC_Os01g22150 LOC_Os01g22190 LOC_Os01g22209 LOC_Os01g22309 LOC_Os01g22390 LOC_Os01g22430 LOC_Os01g22440 LOC_Os01g22570 LOC_Os01g22600 LOC_Os01g22630 LOC_Os01g22720 LOC_Os01g22850 LOC_Os01g23010 LOC_Os01g23060 LOC_Os01g23120 LOC_Os01g23130 LOC_Os01g23144 LOC_Os01g23180 LOC_Os01g23210 LOC_Os01g23290 LOC_Os01g23330 LOC_Os01g23370
LOC_Os01g23380 LOC_Os01g23390 LOC_Os01g23400 LOC_Os01g23440 LOC_Os01g23460 LOC_Os01g23640 LOC_Os01g23660 LOC_Os01g23930 LOC_Os01g23940 LOC_Os01g24190 LOC_Os01g24240 LOC_Os01g24350 LOC_Os01g24530 LOC_Os01g24600 LOC_Os01g24650 LOC_Os01g24690 LOC_Os01g24720 LOC_Os01g24770 LOC_Os01g24790 LOC_Os01g24970 LOC_Os01g25050 LOC_Os01g25110 LOC_Os01g25130 LOC_Os01g25189 LOC_Os01g25210
LOC_Os01g25230 LOC_Os01g25240 LOC_Os01g25484 LOC_Os01g25520 LOC_Os01g25530 LOC_Os01g25600 LOC_Os01g25610 LOC_Os01g25660 LOC_Os01g25700 LOC_Os01g25880 LOC_Os01g25890 LOC_Os01g25920 LOC_Os01g26060 LOC_Os01g26090 LOC_Os01g26130 LOC_Os01g26280 LOC_Os01g26390 LOC_Os01g26400 LOC_Os01g26930 LOC_Os01g27050 LOC_Os01g27080 LOC_Os01g27120 LOC_Os01g27160 LOC_Os01g27280 LOC_Os01g27410
LOC_Os01g27449 LOC_Os01g27490 LOC_Os01g27510 LOC_Os01g27590 LOC_Os01g27650 LOC_Os01g27710 LOC_Os01g27820 LOC_Os01g27890 LOC_Os01g27910 LOC_Os01g28000 LOC_Os01g28050 LOC_Os01g28184 LOC_Os01g28200 LOC_Os01g28220 LOC_Os01g28290 LOC_Os01g28350 LOC_Os01g28410 LOC_Os01g28570 LOC_Os01g28580 LOC_Os01g28650 LOC_Os01g28690 LOC_Os01g28970 LOC_Os01g29030 LOC_Os01g29150 LOC_Os01g29210
LOC_Os01g29550 LOC_Os01g29590 LOC_Os01g29690 LOC_Os01g29710 LOC_Os01g29750 LOC_Os01g29780 LOC_Os01g29790 LOC_Os01g29820 LOC_Os01g29830 LOC_Os01g31310 LOC_Os01g31650 LOC_Os01g31820 LOC_Os01g31870 LOC_Os01g31890 LOC_Os01g31910 LOC_Os01g31920 LOC_Os01g32000 LOC_Os01g32170 LOC_Os01g32184 LOC_Os01g32280 LOC_Os01g32364 LOC_Os01g32460 LOC_Os01g32640 LOC_Os01g32710 LOC_Os01g32920
LOC_Os01g32940 LOC_Os01g32964 LOC_Os01g32980 LOC_Os01g32990 LOC_Os01g33050 LOC_Os01g33060 LOC_Os01g33360 LOC_Os01g33400 LOC_Os01g33410 LOC_Os01g33450 LOC_Os01g33480 LOC_Os01g33540 LOC_Os01g33630 LOC_Os01g33900 LOC_Os01g33980 LOC_Os01g34030 LOC_Os01g34060 LOC_Os01g34080 LOC_Os01g34090 LOC_Os01g34110 LOC_Os01g34130 LOC_Os01g34180 LOC_Os01g34200 LOC_Os01g34230 LOC_Os01g34330
LOC_Os01g34390 LOC_Os01g34410 LOC_Os01g34440 LOC_Os01g34460 LOC_Os01g34470 LOC_Os01g34480 LOC_Os01g34490 LOC_Os01g34520 LOC_Os01g34610 LOC_Os01g34614 LOC_Os01g34620 LOC_Os01g34670 LOC_Os01g34810 LOC_Os01g34910 LOC_Os01g34970 LOC_Os01g35110 LOC_Os01g35149 LOC_Os01g35170 LOC_Os01g35270 LOC_Os01g35310 LOC_Os01g35370 LOC_Os01g35590 LOC_Os01g35630 LOC_Os01g35740 LOC_Os01g35760
LOC_Os01g35789 LOC_Os01g35810 LOC_Os01g35830 LOC_Os01g35840 LOC_Os01g35880 LOC_Os01g35990 LOC_Os01g36030 LOC_Os01g36064 LOC_Os01g36080 LOC_Os01g36090 LOC_Os01g36110 LOC_Os01g36120 LOC_Os01g36130 LOC_Os01g36200 LOC_Os01g36229 LOC_Os01g36250 LOC_Os01g36260 LOC_Os01g36270 LOC_Os01g36340 LOC_Os01g36390 LOC_Os01g36460 LOC_Os01g36530 LOC_Os01g36540 LOC_Os01g36600 LOC_Os01g36610
LOC_Os01g36630 LOC_Os01g36690 LOC_Os01g36772 LOC_Os01g36790 LOC_Os01g36840 LOC_Os01g36860 LOC_Os01g36870 LOC_Os01g37090 LOC_Os01g37180 LOC_Os01g37200 LOC_Os01g37220 LOC_Os01g37380 LOC_Os01g37390 LOC_Os01g37400 LOC_Os01g37410 LOC_Os01g37510 LOC_Os01g37600 LOC_Os01g37610 LOC_Os01g37800 LOC_Os01g37820 LOC_Os01g37900 LOC_Os01g37920 LOC_Os01g37950 LOC_Os01g37970 LOC_Os01g38040
LOC_Os01g38090 LOC_Os01g38180 LOC_Os01g38280 LOC_Os01g38290 LOC_Os01g38580 LOC_Os01g38700 LOC_Os01g38710 LOC_Os01g38740 LOC_Os01g38860 LOC_Os01g38960 LOC_Os01g38970 LOC_Os01g39070 LOC_Os01g39080 LOC_Os01g39100 LOC_Os01g39134 LOC_Os01g39136 LOC_Os01g39150 LOC_Os01g39220 LOC_Os01g39250 LOC_Os01g39280 LOC_Os01g39320 LOC_Os01g39350 LOC_Os01g39464 LOC_Os01g39670 LOC_Os01g39700
LOC_Os01g39780 LOC_Os01g39870 LOC_Os01g39950 LOC_Os01g39960 LOC_Os01g40000 LOC_Os01g40030 LOC_Os01g40080 LOC_Os01g40094 LOC_Os01g40240 LOC_Os01g40250 LOC_Os01g40320 LOC_Os01g40400 LOC_Os01g40520 LOC_Os01g40540 LOC_Os01g40570 LOC_Os01g40610 LOC_Os01g40620 LOC_Os01g40640 LOC_Os01g40650 LOC_Os01g40680 LOC_Os01g40720 LOC_Os01g40830 LOC_Os01g40940 LOC_Os01g40980 LOC_Os01g40990
LOC_Os01g41020 LOC_Os01g41040 LOC_Os01g41140 LOC_Os01g41170 LOC_Os01g41210 LOC_Os01g41230 LOC_Os01g41250 LOC_Os01g41290 LOC_Os01g41620 LOC_Os01g41720 LOC_Os01g41740 LOC_Os01g41760 LOC_Os01g41790 LOC_Os01g41970 LOC_Os01g42020 LOC_Os01g42040 LOC_Os01g42140 LOC_Os01g42210 LOC_Os01g42220 LOC_Os01g42320 LOC_Os01g42370 LOC_Os01g42420 LOC_Os01g42470 LOC_Os01g42480 LOC_Os01g42490
LOC_Os01g42510 LOC_Os01g42540 LOC_Os01g42550 LOC_Os01g42600 LOC_Os01g42630 LOC_Os01g42640 LOC_Os01g42660 LOC_Os01g42800 LOC_Os01g42810 LOC_Os01g42850 LOC_Os01g42870 LOC_Os01g42909 LOC_Os01g42934 LOC_Os01g42950 LOC_Os01g42960 LOC_Os01g42980 LOC_Os01g42990 LOC_Os01g43050 LOC_Os01g43130 LOC_Os01g43170 LOC_Os01g43250 LOC_Os01g43360 LOC_Os01g43410 LOC_Os01g43440 LOC_Os01g43450
LOC_Os01g43470 LOC_Os01g43480 LOC_Os01g43520 LOC_Os01g43560 LOC_Os01g43570 LOC_Os01g43630 LOC_Os01g43690 LOC_Os01g43700 LOC_Os01g43790 LOC_Os01g43860 LOC_Os01g43880 LOC_Os01g43890 LOC_Os01g43980 LOC_Os01g44000 LOC_Os01g44100 LOC_Os01g44250 LOC_Os01g44270 LOC_Os01g44310 LOC_Os01g44320 LOC_Os01g44350 LOC_Os01g45040 LOC_Os01g45050 LOC_Os01g45060 LOC_Os01g45120 LOC_Os01g45150
LOC_Os01g45290 LOC_Os01g45410 LOC_Os01g45540 LOC_Os01g45659 LOC_Os01g45700 LOC_Os01g45770 LOC_Os01g45910 LOC_Os01g45940 LOC_Os01g45970 LOC_Os01g45990 LOC_Os01g46020 LOC_Os01g46040 LOC_Os01g46050 LOC_Os01g46090 LOC_Os01g46200 LOC_Os01g46210 LOC_Os01g46230 LOC_Os01g46300 LOC_Os01g46440 LOC_Os01g46450 LOC_Os01g46460 LOC_Os01g46554 LOC_Os01g46580 LOC_Os01g46620 LOC_Os01g46650
LOC_Os01g46670 LOC_Os01g46680 LOC_Os01g46700 LOC_Os01g46710 LOC_Os01g46720 LOC_Os01g46800 LOC_Os01g46870 LOC_Os01g46890 LOC_Os01g46900 LOC_Os01g47040 LOC_Os01g47100 LOC_Os01g47210 LOC_Os01g47230 LOC_Os01g47256 LOC_Os01g47270 LOC_Os01g47300 LOC_Os01g47310 LOC_Os01g47360 LOC_Os01g47420 LOC_Os01g47440 LOC_Os01g47480 LOC_Os01g47500 LOC_Os01g47570 LOC_Os01g47620 LOC_Os01g47630
LOC_Os01g47650 LOC_Os01g47690 LOC_Os01g47780 LOC_Os01g47880 LOC_Os01g47910 LOC_Os01g47950 LOC_Os01g47970 LOC_Os01g48070 LOC_Os01g48140 LOC_Os01g48150 LOC_Os01g48170 LOC_Os01g48210 LOC_Os01g48260 LOC_Os01g48290 LOC_Os01g48310 LOC_Os01g48446 LOC_Os01g48770 LOC_Os01g48780 LOC_Os01g48810 LOC_Os01g49010 LOC_Os01g49070 LOC_Os01g49110 LOC_Os01g49180 LOC_Os01g49290 LOC_Os01g49300
LOC_Os01g49340 LOC_Os01g49360 LOC_Os01g49410 LOC_Os01g49420 LOC_Os01g49460 LOC_Os01g49490 LOC_Os01g49670 LOC_Os01g49680 LOC_Os01g49770 LOC_Os01g49780 LOC_Os01g49790 LOC_Os01g49810 LOC_Os01g49870 LOC_Os01g49900 LOC_Os01g50100 LOC_Os01g50180 LOC_Os01g50510 LOC_Os01g50560 LOC_Os01g50740 LOC_Os01g50840 LOC_Os01g50880 LOC_Os01g50950 LOC_Os01g51060 LOC_Os01g51290 LOC_Os01g51390
LOC_Os01g51590 LOC_Os01g51620 LOC_Os01g51634 LOC_Os01g51640 LOC_Os01g51660 LOC_Os01g51690 LOC_Os01g51720 LOC_Os01g51770 LOC_Os01g51810 LOC_Os01g51904 LOC_Os01g51990 LOC_Os01g52060 LOC_Os01g52080 LOC_Os01g52090 LOC_Os01g52390 LOC_Os01g52440 LOC_Os01g52590 LOC_Os01g52630 LOC_Os01g52780 LOC_Os01g52810 LOC_Os01g52864 LOC_Os01g52880 LOC_Os01g52910 LOC_Os01g53000 LOC_Os01g53060
LOC_Os01g53070 LOC_Os01g53100 LOC_Os01g53130 LOC_Os01g53140 LOC_Os01g53230 LOC_Os01g53250 LOC_Os01g53280 LOC_Os01g53294 LOC_Os01g53330 LOC_Os01g53340 LOC_Os01g53370 LOC_Os01g53500 LOC_Os01g53610 LOC_Os01g53650 LOC_Os01g53720 LOC_Os01g53760 LOC_Os01g53820 LOC_Os01g53840 LOC_Os01g53940 LOC_Os01g54000 LOC_Os01g54020 LOC_Os01g54030 LOC_Os01g54360 LOC_Os01g54370 LOC_Os01g54380
LOC_Os01g54390 LOC_Os01g54424 LOC_Os01g54450 LOC_Os01g54540 LOC_Os01g54690 LOC_Os01g54714 LOC_Os01g54750 LOC_Os01g54770 LOC_Os01g54870 LOC_Os01g54900 LOC_Os01g54910 LOC_Os01g55020 LOC_Os01g55070 LOC_Os01g55080 LOC_Os01g55090 LOC_Os01g55094 LOC_Os01g55100 LOC_Os01g55120 LOC_Os01g55400 LOC_Os01g55620 LOC_Os01g55660 LOC_Os01g55730 LOC_Os01g55740 LOC_Os01g55790 LOC_Os01g55840
LOC_Os01g55890 LOC_Os01g55960 LOC_Os01g55990 LOC_Os01g56100 LOC_Os01g56130 LOC_Os01g56140 LOC_Os01g56150 LOC_Os01g56160 LOC_Os01g56220 LOC_Os01g56235 LOC_Os01g56310 LOC_Os01g56400 LOC_Os01g56420 LOC_Os01g56480 LOC_Os01g56560 LOC_Os01g56590 LOC_Os01g56640 LOC_Os01g56670 LOC_Os01g56710 LOC_Os01g56860 LOC_Os01g56870 LOC_Os01g56910 LOC_Os01g56969 LOC_Os01g56990 LOC_Os01g57082
LOC_Os01g57294 LOC_Os01g57310 LOC_Os01g57324 LOC_Os01g57370 LOC_Os01g57410 LOC_Os01g57420 LOC_Os01g57450 LOC_Os01g57480 LOC_Os01g57510 LOC_Os01g57530 LOC_Os01g57590 LOC_Os01g57630 LOC_Os01g57790 LOC_Os01g58160 LOC_Os01g58170 LOC_Os01g58230 LOC_Os01g58270 LOC_Os01g58390 LOC_Os01g58400 LOC_Os01g58420 LOC_Os01g58430 LOC_Os01g58470 LOC_Os01g58540 LOC_Os01g58610 LOC_Os01g58650
LOC_Os01g58670 LOC_Os01g58750 LOC_Os01g58754 LOC_Os01g58850 LOC_Os01g58870 LOC_Os01g58980 LOC_Os01g58990 LOC_Os01g59009 LOC_Os01g59060 LOC_Os01g59070 LOC_Os01g59080 LOC_Os01g59090 LOC_Os01g59110 LOC_Os01g59265 LOC_Os01g59310 LOC_Os01g59320 LOC_Os01g59340 LOC_Os01g59360 LOC_Os01g59480 LOC_Os01g59510 LOC_Os01g59520 LOC_Os01g59630 LOC_Os01g59710 LOC_Os01g59730 LOC_Os01g59740
LOC_Os01g59770 LOC_Os01g59890 LOC_Os01g59940 LOC_Os01g59990 LOC_Os01g60000 LOC_Os01g60090 LOC_Os01g60100 LOC_Os01g60130 LOC_Os01g60150 LOC_Os01g60160 LOC_Os01g60180 LOC_Os01g60190 LOC_Os01g60210 LOC_Os01g60250 LOC_Os01g60389 LOC_Os01g60500 LOC_Os01g60549 LOC_Os01g60569 LOC_Os01g60620 LOC_Os01g60660 LOC_Os01g60760 LOC_Os01g60770 LOC_Os01g60780 LOC_Os01g60790 LOC_Os01g60800
LOC_Os01g61044 LOC_Os01g61220 LOC_Os01g61260 LOC_Os01g61300 LOC_Os01g61310 LOC_Os01g61330 LOC_Os01g61350 LOC_Os01g61420 LOC_Os01g61430 LOC_Os01g61470 LOC_Os01g61520 LOC_Os01g61530 LOC_Os01g61540 LOC_Os01g61680 LOC_Os01g61690 LOC_Os01g61814 LOC_Os01g61930 LOC_Os01g62040 LOC_Os01g62090 LOC_Os01g62180 LOC_Os01g62210 LOC_Os01g62300 LOC_Os01g62310 LOC_Os01g62360 LOC_Os01g62560
LOC_Os01g62584 LOC_Os01g62630 LOC_Os01g62700 LOC_Os01g62820 LOC_Os01g62945 LOC_Os01g62990 LOC_Os01g63040 LOC_Os01g63080 LOC_Os01g63160 LOC_Os01g63170 LOC_Os01g63260 LOC_Os01g63330 LOC_Os01g63530 LOC_Os01g63570 LOC_Os01g63710 LOC_Os01g63750 LOC_Os01g63910 LOC_Os01g63950 LOC_Os01g64010 LOC_Os01g64060 LOC_Os01g64090 LOC_Os01g64100 LOC_Os01g64130 LOC_Os01g64140 LOC_Os01g64230
LOC_Os01g64290 LOC_Os01g64300 LOC_Os01g64360 LOC_Os01g64380 LOC_Os01g64480 LOC_Os01g64530 LOC_Os01g64650 LOC_Os01g64690 LOC_Os01g64710 LOC_Os01g64740 LOC_Os01g64790 LOC_Os01g64800 LOC_Os01g64880 LOC_Os01g64980 LOC_Os01g65140 LOC_Os01g65150 LOC_Os01g65260 LOC_Os01g65300 LOC_Os01g65320 LOC_Os01g65330 LOC_Os01g65400 LOC_Os01g65600 LOC_Os01g65730 LOC_Os01g65750 LOC_Os01g65760
LOC_Os01g65810 LOC_Os01g65840 LOC_Os01g65850 LOC_Os01g65904 LOC_Os01g65940 LOC_Os01g65970 LOC_Os01g66000 LOC_Os01g66020 LOC_Os01g66110 LOC_Os01g66120 LOC_Os01g66160 LOC_Os01g66230 LOC_Os01g66240 LOC_Os01g66340 LOC_Os01g66360 LOC_Os01g66440 LOC_Os01g66480 LOC_Os01g66520 LOC_Os01g66560 LOC_Os01g66620 LOC_Os01g66800 LOC_Os01g66830 LOC_Os01g66870 LOC_Os01g66920 LOC_Os01g67134
LOC_Os01g67160 LOC_Os01g67170 LOC_Os01g67180 LOC_Os01g67210 LOC_Os01g67220 LOC_Os01g67270 LOC_Os01g67314 LOC_Os01g67350 LOC_Os01g67360 LOC_Os01g67430 LOC_Os01g67450 LOC_Os01g67500 LOC_Os01g67540 LOC_Os01g67550 LOC_Os01g67570 LOC_Os01g67610 LOC_Os01g67620 LOC_Os01g67640 LOC_Os01g67700 LOC_Os01g67720 LOC_Os01g67730 LOC_Os01g67750 LOC_Os01g67900 LOC_Os01g67910 LOC_Os01g67940
LOC_Os01g67950 LOC_Os01g68080 LOC_Os01g68090 LOC_Os01g68120 LOC_Os01g68179 LOC_Os01g68210 LOC_Os01g68230 LOC_Os01g68240 LOC_Os01g68260 LOC_Os01g68310 LOC_Os01g68320 LOC_Os01g68390 LOC_Os01g68400 LOC_Os01g68420 LOC_Os01g68440 LOC_Os01g68524 LOC_Os01g68540 LOC_Os01g68545 LOC_Os01g68670 LOC_Os01g68710 LOC_Os01g68760 LOC_Os01g68790 LOC_Os01g68810 LOC_Os01g68860 LOC_Os01g68940
LOC_Os01g68950 LOC_Os01g68970 LOC_Os01g69090 LOC_Os01g69150 LOC_Os01g69190 LOC_Os01g69210 LOC_Os01g69240 LOC_Os01g69270 LOC_Os01g69290 LOC_Os01g69900 LOC_Os01g69990 LOC_Os01g70050 LOC_Os01g70090 LOC_Os01g70110 LOC_Os01g70130 LOC_Os01g70150 LOC_Os01g70220 LOC_Os01g70320 LOC_Os01g70370 LOC_Os01g70430 LOC_Os01g70540 LOC_Os01g70590 LOC_Os01g70650 LOC_Os01g70660 LOC_Os01g70690
LOC_Os01g70720 LOC_Os01g70800 LOC_Os01g70810 LOC_Os01g70820 LOC_Os01g70880 LOC_Os01g70920 LOC_Os01g70940 LOC_Os01g71090 LOC_Os01g71100 LOC_Os01g71250 LOC_Os01g71360 LOC_Os01g71370 LOC_Os01g71450 LOC_Os01g71460 LOC_Os01g71620 LOC_Os01g71624 LOC_Os01g71650 LOC_Os01g71840 LOC_Os01g71870 LOC_Os01g71880 LOC_Os01g71980 LOC_Os01g72200 LOC_Os01g72270 LOC_Os01g72350 LOC_Os01g72410
LOC_Os01g72590 LOC_Os01g72700 LOC_Os01g72710 LOC_Os01g72720 LOC_Os01g72780 LOC_Os01g72870 LOC_Os01g72880 LOC_Os01g72920 LOC_Os01g72930 LOC_Os01g72940 LOC_Os01g72970 LOC_Os01g72980 LOC_Os01g73060 LOC_Os01g73080 LOC_Os01g73100 LOC_Os01g73110 LOC_Os01g73120 LOC_Os01g73130 LOC_Os01g73150 LOC_Os01g73160 LOC_Os01g73180 LOC_Os01g73210 LOC_Os01g73230 LOC_Os01g73260 LOC_Os01g73280
LOC_Os01g73332 LOC_Os01g73380 LOC_Os01g73450 LOC_Os01g73480 LOC_Os01g73514 LOC_Os01g73540 LOC_Os01g73550 LOC_Os01g73680 LOC_Os01g73750 LOC_Os01g73760 LOC_Os01g73800 LOC_Os01g73840 LOC_Os01g73850 LOC_Os01g73950 LOC_Os01g74130 LOC_Os01g74152 LOC_Os01g74170 LOC_Os01g74180 LOC_Os01g74190 LOC_Os01g74280 LOC_Os01g74330 LOC_Os01g74340 LOC_Os01g74440 LOC_Os01g74500 LOC_Os01g74520
LOC_Os01g74610 LOC_Os01g74620 LOC_Os01g74630 LOC_Os02g01020 LOC_Os02g01110 LOC_Os02g01130 LOC_Os02g01160 LOC_Os02g01230 LOC_Os02g01250 LOC_Os02g01280 LOC_Os02g01332 LOC_Os02g01355 LOC_Os02g01365 LOC_Os02g01380 LOC_Os02g01440 LOC_Os02g01480 LOC_Os02g01560 LOC_Os02g01630 LOC_Os02g01660 LOC_Os02g01690 LOC_Os02g01710 LOC_Os02g01720 LOC_Os02g01740 LOC_Os02g01760 LOC_Os02g01810
LOC_Os02g01830 LOC_Os02g01840 LOC_Os02g01900 LOC_Os02g01910 LOC_Os02g01920 LOC_Os02g01930 LOC_Os02g01940 LOC_Os02g01990 LOC_Os02g02030 LOC_Os02g02070 LOC_Os02g02130 LOC_Os02g02180 LOC_Os02g02275 LOC_Os02g02310 LOC_Os02g02330 LOC_Os02g02340 LOC_Os02g02350 LOC_Os02g02360 LOC_Os02g02390 LOC_Os02g02424 LOC_Os02g02510 LOC_Os02g02520 LOC_Os02g02570 LOC_Os02g02580 LOC_Os02g02590
LOC_Os02g02640 LOC_Os02g02690 LOC_Os02g02730 LOC_Os02g02740 LOC_Os02g02790 LOC_Os02g02810 LOC_Os02g02850 LOC_Os02g02870 LOC_Os02g02900 LOC_Os02g02950 LOC_Os02g02970 LOC_Os02g02990 LOC_Os02g03000 LOC_Os02g03030 LOC_Os02g03040 LOC_Os02g03090 LOC_Os02g03110 LOC_Os02g03170 LOC_Os02g03180 LOC_Os02g03190 LOC_Os02g03230 LOC_Os02g03250 LOC_Os02g03260 LOC_Os02g03294 LOC_Os02g03330
LOC_Os02g03340 LOC_Os02g03420 LOC_Os02g03500 LOC_Os02g03530 LOC_Os02g03540 LOC_Os02g03590 LOC_Os02g03600 LOC_Os02g03660 LOC_Os02g03690 LOC_Os02g03720 LOC_Os02g03730 LOC_Os02g03810 LOC_Os02g03820 LOC_Os02g03860 LOC_Os02g03870 LOC_Os02g03880 LOC_Os02g03890 LOC_Os02g03950 LOC_Os02g04010 LOC_Os02g04060 LOC_Os02g04070 LOC_Os02g04170 LOC_Os02g04180 LOC_Os02g04230 LOC_Os02g04260
LOC_Os02g04270 LOC_Os02g04400 LOC_Os02g04420 LOC_Os02g04430 LOC_Os02g04460 LOC_Os02g04500 LOC_Os02g04510 LOC_Os02g04550 LOC_Os02g04560 LOC_Os02g04570 LOC_Os02g04710 LOC_Os02g04720 LOC_Os02g04725 LOC_Os02g04730 LOC_Os02g04740 LOC_Os02g04750 LOC_Os02g04770 LOC_Os02g04800 LOC_Os02g04810 LOC_Os02g04850 LOC_Os02g04860 LOC_Os02g04900 LOC_Os02g04924 LOC_Os02g04970 LOC_Os02g04980
LOC_Os02g05040 LOC_Os02g05050 LOC_Os02g05070 LOC_Os02g05080 LOC_Os02g05110 LOC_Os02g05120 LOC_Os02g05130 LOC_Os02g05199 LOC_Os02g05210 LOC_Os02g05340 LOC_Os02g05360 LOC_Os02g05365 LOC_Os02g05420 LOC_Os02g05430 LOC_Os02g05440 LOC_Os02g05600 LOC_Os02g05610 LOC_Os02g05620 LOC_Os02g05720 LOC_Os02g05770 LOC_Os02g05790 LOC_Os02g05800 LOC_Os02g05810 LOC_Os02g06320 LOC_Os02g06330
LOC_Os02g06340 LOC_Os02g06350 LOC_Os02g06400 LOC_Os02g06540 LOC_Os02g06560 LOC_Os02g06570 LOC_Os02g06580 LOC_Os02g06584 LOC_Os02g06700 LOC_Os02g06725 LOC_Os02g06770 LOC_Os02g06810 LOC_Os02g06830 LOC_Os02g06840 LOC_Os02g06850 LOC_Os02g06860 LOC_Os02g06880 LOC_Os02g06930 LOC_Os02g06970 LOC_Os02g06980 LOC_Os02g06990 LOC_Os02g07040 LOC_Os02g07060 LOC_Os02g07070 LOC_Os02g07090
LOC_Os02g07110 LOC_Os02g07240 LOC_Os02g07250 LOC_Os02g07260 LOC_Os02g07310 LOC_Os02g07330 LOC_Os02g07340 LOC_Os02g07350 LOC_Os02g07420 LOC_Os02g07550 LOC_Os02g07630 LOC_Os02g07670 LOC_Os02g07740 LOC_Os02g07770 LOC_Os02g07810 LOC_Os02g07840 LOC_Os02g07890 LOC_Os02g07970 LOC_Os02g08000 LOC_Os02g08018 LOC_Os02g08030 LOC_Os02g08050 LOC_Os02g08060 LOC_Os02g08070 LOC_Os02g08080
LOC_Os02g08100 LOC_Os02g08120 LOC_Os02g08170 LOC_Os02g08180 LOC_Os02g08190 LOC_Os02g08200 LOC_Os02g08340 LOC_Os02g08350 LOC_Os02g08370 LOC_Os02g08380 LOC_Os02g08470 LOC_Os02g08490 LOC_Os02g08520 LOC_Os02g08544 LOC_Os02g09060 LOC_Os02g09080 LOC_Os02g09100 LOC_Os02g09150 LOC_Os02g09210 LOC_Os02g09230 LOC_Os02g09280 LOC_Os02g09290 LOC_Os02g09310 LOC_Os02g09320 LOC_Os02g09440
LOC_Os02g09460 LOC_Os02g09470 LOC_Os02g09510 LOC_Os02g09520 LOC_Os02g09530 LOC_Os02g09670 LOC_Os02g09690 LOC_Os02g09780 LOC_Os02g09820 LOC_Os02g09860 LOC_Os02g09880 LOC_Os02g09890 LOC_Os02g09900 LOC_Os02g09960 LOC_Os02g10000 LOC_Os02g10020 LOC_Os02g10060 LOC_Os02g10110 LOC_Os02g10120 LOC_Os02g10260 LOC_Os02g10280 LOC_Os02g10300 LOC_Os02g10360 LOC_Os02g10370 LOC_Os02g10380
LOC_Os02g10400 LOC_Os02g10450 LOC_Os02g10490 LOC_Os02g10520 LOC_Os02g10540 LOC_Os02g10550 LOC_Os02g10630 LOC_Os02g10670 LOC_Os02g10690 LOC_Os02g10710 LOC_Os02g10750 LOC_Os02g10770 LOC_Os02g10794 LOC_Os02g10920 LOC_Os02g10930 LOC_Os02g10940 LOC_Os02g10950 LOC_Os02g10970 LOC_Os02g10990 LOC_Os02g11020 LOC_Os02g11030 LOC_Os02g11070 LOC_Os02g11080 LOC_Os02g11700 LOC_Os02g11740
